A KEGG organism pathway
Organism: Leucobacter viscericola (Prokaryotes > Bacteria > Actinomycetota > Leucobacter)
The steps and any description are KEGG's general ones. This genome's genes are matched to them by orthology.

Interactions and regulation (reference wiring, genes placed by orthology):
- Key: -> activation, -| inhibition, => induced expression, =| repressed expression, --- binding, -+- dissociation, ..> indirect effect, -/- lost interaction, ... state change.
- G7068_04290 [moaD] --- G7068_04285 [moeZR]
- G7068_04290 [moaD] -> G7068_04280 [MOCS2B]
- G7068_02655 [iscS]/G7068_05770 [iscS] -> G7068_04285 [moeZR]

Genes:
- G7068_02655: cysteine desulfurase [K04487; EC 2.8.1.7]
- G7068_05770: cysteine desulfurase [K04487; EC 2.8.1.7]
- mnmA (G7068_02650): tRNA 2-thiouridine(34) synthase MnmA [K00566; EC 2.8.1.13]
- G7068_04280: molybdenum cofactor biosynthesis protein MoaE [K03635; EC 2.8.1.12]
- moaA (G7068_04220): GTP 3',8-cyclase MoaA [K03639; EC 4.1.99.22]
- G7068_04290: MoaD/ThiS family protein [K03636]
- G7068_04285: molybdopterin biosynthesis protein MoeB [K21147; EC 2.7.7.80, 2.7.7.-, 2.8.1.11, 2.8.1.-]
- moaC (G7068_04300): cyclic pyranopterin monophosphate synthase MoaC [K03637; EC 4.6.1.17]

Name of this pathway: Sulfur relay system - Leucobacter viscericola
KEGG pathway lvi04122
Class: Genetic Information Processing > Folding, sorting and degradation

Ubiquitin and ubiquitin-like proteins (Ubls) are signalling messengers that control many cellular functions, such as cell proliferation, apoptosis, and DNA repair. It is suggested that Ub-protein modification evolved from prokaryotic sulfurtransfer systems. Molybdenum cofactor (Moco) and thiamin are sulfur-containing cofactors whose biosynthesis includes a key sulfur transfer step that uses unique sulfur carrier proteins, MoaD and ThiS. Ubiquitin, MoaD, and ThiS are all structurally related proteins whose C-termini are activated through adenylation by homologous E1-like enzymes. s2T biosynthesis may share similar chemistry with Moco and thiamin synthesis. In Saccharomyces cerevisiae, Urm1 and Uba4 function as part of a ubl protein conjugation system, though they have sequence homology to bacterial sulfur-transfer enzymes and the ability to function in sulfur transfer.
